Carbohydrate-active enzymes of one genome, by CAZy family (locus or protein name [GenBank protein]).
Glycoside Hydrolases (GH) in 27 proteins; GlycosylTransferases (GT) in 28 proteins; Carbohydrate Esterases (CE) in 2 proteins; Carbohydrate-Binding Modules (CBM) in 6 proteins

GH2
  P303_00715 [AIC11851.1]
GH3
  P303_00710 [AIC11850.1]
  P303_06630 [AIC13828.1]
  P303_08280 [AIC13932.1]
GH5
  P303_12205 [AIC13381.1]
GH5+CBM2
  P303_00585 [AIC13500.1]
GH5+CBM63
  P303_00560 [AIC11831.1]
GH18
  P303_00725 [AIC11853.1]
GH20
  P303_00720 [AIC11852.1]
GH23
  P303_10235 [AIC13116.1]
  P303_02595 [AIC12136.1]
GH24
  P303_02855 [AIC12167.1]
  P303_07995 [AIC12827.1]
  P303_08895 [AIC12954.1]
  P303_09815 [AIC13061.1]
GH28
  P303_07170 [AIC12727.1]
GH29
  P303_12175 [AIC13376.1]
  P303_11535 [AIC14110.1]
GH35
  P303_00690 [AIC11847.1]
GH92
  P303_00695 [AIC11848.1]
GH103
  P303_05850 [AIC12547.1]
GH125
  P303_00700 [AIC13507.1]
GH144
  P303_07075 [AIC12710.1]
GH186
  P303_12310 [AIC13398.1]
GHnc
  P303_04000 [AIC12341.1]
  P303_06455 [AIC12628.1]
  P303_05855 [AIC12548.1]
GT2
  P303_04220 [AIC12366.1]
  P303_05345 [AIC12477.1]
  P303_06265 [AIC12607.1]
  P303_05400 [AIC12487.1]
  P303_11185 [AIC13249.1]
  P303_05350 [AIC12478.1]
  P303_07465 [AIC13870.1]
GT4
  P303_06670 [AIC12658.1]
  P303_10340 [AIC13129.1]
  P303_03370 [AIC12254.1]
  P303_00845 [AIC11872.1]
  P303_11555 [AIC13301.1]
GT4+GT4
  P303_10330 [AIC13127.1]
  P303_07485 [AIC12770.1]
GT9
  P303_05735 [AIC12531.1]
GT19
  P303_01075 [AIC11906.1]
GT26
  P303_06650 [AIC12655.1]
GT28
  P303_00505 [AIC11823.1]
GT30
  P303_11540 [AIC14111.1]
GT51
  P303_10345 [AIC13130.1]
  P303_09360 [AIC13016.1]
  P303_08600 [AIC12908.1]
  P303_06085 [AIC13799.1]
GT70
  P303_06655 [AIC12656.1]
GT119
  P303_00500 [AIC11822.1]
  P303_02370 [AIC12102.1]
GT121
  P303_04215 [AIC12365.1]
  P303_11550 [AIC13300.1]
CE9
  P303_03350 [AIC12250.1]
CE11
  P303_00535 (LpxC) [AIC11828.1]
CBM2
  P303_02185 (fragment) [AIC13557.1]
CBM32
  P303_07055 [AIC13853.1]
CBM50
  P303_10160 [AIC13106.1]
  P303_00760 [AIC11857.1]

Name of this entry: Xylella fastidiosa MUL0034.